CTP biosynthesis via de novo pathway in Sphingorhabdus lacus

Class: Pyrimidine metabolism. Proteins placed by automatic annotation (unreviewed entries).

Sub-pathway: UDP from UMP (UMPK route)
Step 1 of 1: UMP kinase (EC 2.7.4.22). Genes: pyrH (EUU25_03310, A0A6I6L6W4)
  UMP + ATP = UDP + ADP [RHEA:24400]

Sub-pathway: CTP from UDP
Step 2 of 2: CTP synthase (glutamine hydrolyzing) (EC 6.3.4.2). Genes: pyrG (EUU25_04170, A0A6I6L6J5)
  UTP + L-glutamine + ATP + H2O = CTP + L-glutamate + ADP + phosphate + 2 H(+) [RHEA:26426]
  L-glutamine + H2O = L-glutamate + NH4(+) [RHEA:15889]
  UTP + NH4(+) + ATP = CTP + ADP + phosphate + 2 H(+) [RHEA:16597]
